# Phagosome - Drosophila virilis
KEGG pathway dvi04145
Organism: Drosophila virilis (Eukaryotes > Animals > Insects > Diptera)
The steps and any description are KEGG's general ones. This genome's genes are matched to them by orthology.
Class: Cellular Processes > Transport and catabolism

## Interactions and regulation (reference wiring, genes placed by orthology)
* 6628876 [RAB5B] binds Pi3K59F.
* The complex of Dhc64C group (Dhc64C, btv, Dlic, 6634422 [DYNC1I]) + 6630773 [RAB7A]/6630774 [RAB7A] binds the complex of alphaTub67C group (alphaTub67C, alphaTub84B, alphaTub85E, 6629611 [TUBA]) + betaTub60D group (betaTub60D, betaTub56D, betaTub85D, betaTub97EF, betaTub65B).
* alphaTub67C group binds betaTub60D group.

## Genes
* Syx7 (6623522): syntaxin-7 [K08488]
* Act57B (116650918): actin-57B [K05692]
* Act79B (6623693): actin, larval muscle [K05692]
* Act88F (6631018): actin, indirect flight muscle [K05692]
* Act87E (6633127): actin-87E [K05692]
* Act42A (6635861): actin-42A [K05692]
* Act5C (6636049): actin-5C [K05692]
* shi (6634506): dynamin isoform X1 [K01528; EC 3.6.5.5]
* Syx18 (6629873): syntaxin-18 [K08492]
* Sec22 (6635451): vesicle-trafficking protein SEC22b-B [K08517]
* Pi3K92E (6629966): phosphatidylinositol 4,5-bisphosphate 3-kinase catalytic subunit delta isoform [K00922; EC 2.7.1.153]
* Pi3K21B (6628686): phosphatidylinositol 3-kinase regulatory subunit gamma [K02649]
* Gapvd1 (6631918): receptor-mediated endocytosis protein 6 homolog [K27566]
* Rabex-5 (6622757): rab5 GDP/GTP exchange factor [K20131]
* 6628876: ras-related protein Rab5 [K07888]
* Pi3K59F (6626079): phosphatidylinositol 3-kinase catalytic subunit type 3 [K00914; EC 2.7.1.137]
* Hrs (6629119): hepatocyte growth factor-regulated tyrosine kinase substrate isoform X1 [K12182]
* 116649743: V-type proton ATPase catalytic subunit A [K02145; EC 7.1.2.2]
* 6627360: V-type proton ATPase catalytic subunit A [K02145; EC 7.1.2.2]
* 6627364: V-type proton ATPase catalytic subunit A [K02145; EC 7.1.2.2]
* Vha55 (6635081): V-type proton ATPase subunit B [K02147]
* Vha44 (6636319): V-type proton ATPase subunit C isoform X2 [K02148]
* Vha36-1 (6625342): V-type proton ATPase subunit D 1 [K02149]
* Vha36-3 (6633407): V-type proton ATPase subunit D 2 [K02149]
* Vha26 (6629563): V-type proton ATPase subunit E [K02150]
* 6632328: V-type proton ATPase subunit F 1 [K02151]
* 6636756: V-type proton ATPase subunit F 1 isoform X1 [K02151]
* Vha13 (6630237): V-type proton ATPase subunit G [K02152]
* VhaM9.7-c (6623209): V-type proton ATPase subunit e [K02153]
* VhaM9.7-a (6624342): V-type proton ATPase subunit e 2 [K02153]
* VhaM9.7-b (6624477): V-type proton ATPase subunit e [K02153]
* Vha100-5 (6627714): V-type proton ATPase 116 kDa subunit a 1 [K02154]
* Vha100-1 (6630750): V-type proton ATPase 116 kDa subunit a 1 isoform X1 [K02154]
* 6632846: V-type proton ATPase 116 kDa subunit a 1 [K02154]
* 6632847: V-type proton ATPase 116 kDa subunit a 1 [K02154]
* VhaAC39-1 (6634718): V-type proton ATPase subunit d 1 [K02146]
* VhaSFD (6628447): V-type proton ATPase subunit H isoform X1 [K02144]
* 26531309: V-type proton ATPase 16 kDa proteolipid subunit c [K02155]
* 6623099: V-type proton ATPase 16 kDa proteolipid subunit c [K02155]
* 6623155: V-type proton ATPase 16 kDa proteolipid subunit c [K02155]
* Vha16-1 (6624854): V-type proton ATPase 16 kDa proteolipid subunit c [K02155]
* 6628498: V-type proton ATPase 16 kDa proteolipid subunit c [K02155]
* VhaPPA1-1 (6629809): V-type proton ATPase 21 kDa proteolipid subunit c'' [K03661]
* VhaPPA1-2 (6629811): V-type proton ATPase 21 kDa proteolipid subunit c'' [K03661]
* VhaAC45 (6625685): V-type proton ATPase subunit S1 [K03662]
* Mon1 (6635705): vacuolar fusion protein MON1 homolog [K20195]
* Ccz1 (6636824): vacuolar fusion protein CCZ1 homolog isoform X2 [K27045]
* 6630773: ras-related protein Rab7 [K07897; EC 3.6.5.2]
* 6630774: ras-related protein Rab7 [K07897; EC 3.6.5.2]
* Dhc64C (6636551): dynein heavy chain, cytoplasmic isoform X7 [K10413]
* btv (6628396): cytoplasmic dynein 2 heavy chain 1 [K10414]
* 6634422: cytoplasmic dynein 1 intermediate chain isoform X1 [K10415]
* Dlic (6631801): cytoplasmic dynein 1 light intermediate chain 1 isoform X2 [K10416]
* 6634385: cytoplasmic dynein 2 light intermediate chain 1 [K10417]
* 6627620: dynein light chain 1, cytoplasmic [K10418]
* 6627621: dynein light chain 1, cytoplasmic [K10418]
* 6625172: dynein light chain roadblock-type 2 [K10419]
* robl (6625853): dynein light chain roadblock-type 2 [K10419]
* robl22E (6628868): dynein light chain roadblock-type 2 [K10419]
* 6631128: dynein light chain roadblock-type 1 [K10419]
* Dlc90F (6632913): dynein light chain Tctex-type [K10420]
* DCTN1-p150 (6623317): dynactin subunit 1 [K04648]
* DCTN2-p50 (6626437): dynactin subunit 2 [K10424]
* DCTN3-p24 (6627139): uncharacterized protein DCTN3-p24 [K10425]
* DCTN4-p62 (6625947): dynactin subunit 4 [K10426]
* DCTN5-p25 (6628660): dynactin subunit 5 [K10427]
* DCTN6-p27 (6634257): dynactin subunit 6 [K10428]
* Arp1 (6630423): actin-related protein 1 [K16575]
* Arp10 (6634776): actin-related protein 10 [K16576]
* alphaTub67C (6623346): tubulin alpha-4 chain [K07374]
* 6629611: tubulin alpha chain [K07374]
* alphaTub84B (6630704): tubulin alpha-1 chain [K07374]
* alphaTub85E (6635266): tubulin alpha-2 chain isoform X2 [K07374]
* betaTub60D (6624992): tubulin beta-3 chain [K07375]
* betaTub56D (6627101): tubulin beta-1 chain [K07375]
* betaTub85D (6629945): tubulin beta-2 chain [K07375]
* betaTub97EF (6631157): tubulin beta-1 chain [K07375]
* betaTub65B (6631940): beta-Tubulin at 65B [K07375]
* Vps39 (6630281): vam6/Vps39-like protein [K20183]
* lt (6627304): vacuolar protein sorting-associated protein 41 homolog [K20184]
* Vps16A (6632820): vacuolar protein sorting-associated protein 16 homolog [K20180]
* dor (6634687): vacuolar protein sorting-associated protein 18 homolog isoform X2 [K20181]
* fab1 (6624808): putative 1-phosphatidylinositol 3-phosphate 5-kinase isoform X2 [K00921; EC 2.7.1.150]
* Nos (6629111): nitric oxide synthase isoform X1 [K13240; EC 1.14.13.39]
* CtsL1 (6624785): cathepsin L1 [K01365; EC 3.4.22.15]
* CtsK2 (6626778): cathepsin L-like peptidase [K01365; EC 3.4.22.15]
* CtsB (6632024): cathepsin B [K01363; EC 3.4.22.1]
* 6624800: lysosomal aspartic protease [K01379; EC 3.4.23.5]
* cathD (6626982): lysosomal aspartic protease [K01379; EC 3.4.23.5]
* 6627658: lysosomal aspartic protease [K01379; EC 3.4.23.5]
* 6634476: lysosomal aspartic protease [K01379; EC 3.4.23.5]
* 6634477: lysosomal aspartic protease [K01379; EC 3.4.23.5]
* Sec61alpha (6634213): protein transport protein Sec61 subunit alpha [K10956]
* Sec61beta (6625278): protein transport protein Sec61 subunit beta [K09481]
* Sec61gamma (6634545): protein transport protein Sec61 gamma-2 subunit [K07342]
* Calr (6636758): calreticulin [K08057]
* Cnx99A (6635029): calnexin isoform X1 [K08054]
* mys (6633633): integrin beta-PS isoform X1 [K05719]
* 116651555: protein croquemort-like [K13885]
* ninaD (6628525): protein croquemort [K13885]
* Rac1 (6622165): ras-related protein Rac1 [K04392]
* Rac2 (6622534): ras-related protein Rac2 [K04392]
* RhoL (6629803): ras-like GTP-binding protein RhoL [K04392]
* Mtl (6632302): ras-related C3 botulinum toxin substrate 1 [K04392]
* Atg6 (6635009): beclin-1-like protein [K08334]
* Uvrag (6634272): UV radiation resistance-associated gene protein [K21249]
* Vps15 (6630710): phosphoinositide 3-kinase regulatory subunit 4 [K08333; EC 2.7.11.1]
* Atg8b (6632943): gamma-aminobutyric acid receptor-associated protein [K08341]
* Atg8a (6636118): gamma-aminobutyric acid receptor-associated protein [K08341]
* Atg4b (6633081): cysteine protease ATG4D isoform X1 [K08342; EC 3.4.22.-]
* Atg4a (6635688): cysteine protease ATG4B [K08342; EC 3.4.22.-]
* Atg5 (6636101): autophagy protein 5 isoform X1 [K08339]
* Atg12 (6623315): autophagy protein 12-like [K08336]
* Atg16 (6626145): autophagy-related protein 16 isoform X2 [K17890]
* Atg7 (6625314): ubiquitin-like modifier-activating enzyme ATG7 isoform X1 [K08337]
* Atg3 (6622877): ubiquitin-like-conjugating enzyme ATG3 [K08343]
* Rab27 (6634724): ras-related protein Rab-27A [K07885]
* nSyb (6624390): neuronal synaptobrevin isoform X4 [K13504]
* Syb (6627233): synaptobrevin isoform X1 [K13504]
* Vamp7 (6627264): vesicle-associated membrane protein 7 [K08515]
* 116650066: lysozyme B-like [K13915; EC 3.2.1.17]
* 116650071: lysozyme A/C [K13915; EC 3.2.1.17]
* 116650757: lysozyme A/C [K13915; EC 3.2.1.17]
* 116651090: lysozyme P [K13915; EC 3.2.1.17]
* 26531446: lysozyme 1 [K13915; EC 3.2.1.17]
* 6622078: lysozyme A/C [K13915; EC 3.2.1.17]
* 6622522: lysozyme A/C [K13915; EC 3.2.1.17]
* 6622533: lysozyme A/C [K13915; EC 3.2.1.17]
* 6622546: lysozyme A/C [K13915; EC 3.2.1.17]
* 6622553: lysozyme A/C [K13915; EC 3.2.1.17]
* 6625962: lysozyme P-like [K13915; EC 3.2.1.17]
* 6631545: lysozyme [K13915; EC 3.2.1.17]
* 6635837: lysozyme [K13915; EC 3.2.1.17]
* 6635838: lysozyme [K13915; EC 3.2.1.17]
* Tsp29Fa (6633984): CD63 antigen [K06497]
* Tsp39D (6634056): CD63 antigen [K06497]
* Tsp42Ea (6636346): 23 kDa integral membrane protein [K06497]
* Tsp42Ed (6636349): CD63 antigen [K06497]
* Tsp42Ee (6636350): 23 kDa integral membrane protein [K06497]
* Tsp42Er (6636417): protein late bloomer [K06497]
* superdeath (6630612): aminopeptidase N [K11140; EC 3.4.11.2]
* 6630855: aminopeptidase N [K11140; EC 3.4.11.2]
* 6634875: aminopeptidase Ey [K11140; EC 3.4.11.2]
* Alp6 (116650975): membrane-bound alkaline phosphatase [K01077; EC 3.1.3.1]
* Alp9 (6623824): membrane-bound alkaline phosphatase [K01077; EC 3.1.3.1]
* Alp1 (6623911): alkaline phosphatase [K01077; EC 3.1.3.1]
* Alp10 (6623938): membrane-bound alkaline phosphatase [K01077; EC 3.1.3.1]
* Alp7 (6625870): alkaline phosphatase [K01077; EC 3.1.3.1]
* phu (6630335): alkaline phosphatase [K01077; EC 3.1.3.1]
* Alp11 (6631770): alkaline phosphatase, tissue-nonspecific isozyme [K01077; EC 3.1.3.1]
* Alp5 (6632379): membrane-bound alkaline phosphatase [K01077; EC 3.1.3.1]
* Alp4 (6632880): alkaline phosphatase 4 [K01077; EC 3.1.3.1]
* Alp12 (6634504): alkaline phosphatase [K01077; EC 3.1.3.1]
* 6636360: membrane-bound alkaline phosphatase [K01077; EC 3.1.3.1]
* 6636461: membrane-bound alkaline phosphatase-like [K01077; EC 3.1.3.1]
